# RNA processing > organelle machinery > pre-mRNA splicing > plastidial RNA splicing > group-II intron splicing > splicing factor (WSL4)

Organism: Panicum hallii
Source: MapMan bin assignment (PLAZA 5.0)

Genes assigned to this bin (1):
- Pahal.1G274000

Identifier: 16.11.4.1.1.11
Parent bin: RNA processing > organelle machinery > pre-mRNA splicing > plastidial RNA splicing > group-II intron splicing
